Organism: Ananas comosus
Source: MapMan bin assignment (PLAZA 5.0)

Contact site protein (8):
Aco002412 Aco012058 Aco013252 Aco027551 LOC109707449 LOC109708108 LOC109727044 LOC109727045

Actin-binding protein (3):
Aco001942 Aco002408 Aco028790

MapMan bin: Cytoskeleton organisation > endoplasmic reticulum-cytoskeleton-plasma membrane interface
Identifier: 20.7
Parent bin: Cytoskeleton organisation
Child terms with annotated genes: Cytoskeleton organisation > endoplasmic reticulum-cytoskeleton-plasma membrane interface > contact site protein (VAP27) (8); Cytoskeleton organisation > endoplasmic reticulum-cytoskeleton-plasma membrane interface > actin-binding protein (NET3) (3)
